Ribosome 30S subunit in Thioflavicoccus mobilis 8321

Genome GCF_000327045.1 (Gammaproteobacteria); 21 of 21 orthologous groups present.

- RpsA, Ribosomal protein S1 (COG0539): THIMO_RS08985 (WP_015280785.1, 559 aa)
- RpsB, Ribosomal protein S2 (COG0052): THIMO_RS03445 (WP_051021852.1, 249 aa)
- RpsC, Ribosomal protein S3 (COG0092): THIMO_RS13600 (WP_015281690.1, 228 aa)
- RpsD, Ribosomal protein S4 or related protein (COG0522): THIMO_RS13510 (WP_015281672.1, 206 aa)
- RpsE, Ribosomal protein S5 (COG0098): THIMO_RS13545 (WP_015281679.1, 168 aa)
- RpsF, Ribosomal protein S6 (COG0360): THIMO_RS07220 (WP_015280435.1, 123 aa)
- RpsG, Ribosomal protein S7 (COG0049): THIMO_RS13650 (WP_015281700.1, 156 aa)
- RpsH, Ribosomal protein S8 (COG0096): THIMO_RS13560 (WP_015281682.1, 131 aa)
- RpsI, Ribosomal protein S9 (COG0103): THIMO_RS05665 (WP_015280128.1, 129 aa)
- RpsJ, Ribosomal protein S10 (COG0051): THIMO_RS13635 (WP_015281697.1, 103 aa)
- RpsK, Ribosomal protein S11 (COG0100): THIMO_RS13515 (WP_015281673.1, 128 aa)
- RpsL, Ribosomal protein S12 (COG0048): THIMO_RS13655 (WP_015281701.1, 124 aa)
- RpsM, Ribosomal protein S13 (COG0099): THIMO_RS13520 (WP_015281674.1, 118 aa)
- RpsN, Ribosomal protein S14 (COG0199): THIMO_RS13565 (WP_015281683.1, 101 aa)
- RpsO, Ribosomal protein S15P/S13E (COG0184): THIMO_RS03380 (WP_015279692.1, 89 aa)
- RpsP, Ribosomal protein S16 (COG0228): THIMO_RS10210 (WP_015281023.1, 90 aa)
- RpsQ, Ribosomal protein S17 (COG0186): THIMO_RS13585 (WP_015281687.1, 86 aa)
- RpsR, Ribosomal protein S18 (COG0238): THIMO_RS07225 (WP_015280436.1, 74 aa)
- RpsS, Ribosomal protein S19 (COG0185): THIMO_RS13610 (WP_015281692.1, 92 aa)
- RpsT, Ribosomal protein S20 (COG0268): THIMO_RS12705 (WP_015281509.1, 87 aa)
- RpsU, Ribosomal protein S21 (COG0828): THIMO_RS02645 (WP_015279552.1, 71 aa)
